Coenzyme metabolism > chlorophyll metabolism > chlorophyll biosynthesis > Mg-protoporphyrin IX monomethylester cyclase complex
Capsicum annuum, MapMan bin assignment (PLAZA 5.0)

Identifier: 7.13.1.3
Parent bin: Coenzyme metabolism > chlorophyll metabolism > chlorophyll biosynthesis
Child terms with annotated genes: Coenzyme metabolism > chlorophyll metabolism > chlorophyll biosynthesis > Mg-protoporphyrin IX monomethylester cyclase complex > catalytic component CRD1 (1); Coenzyme metabolism > chlorophyll metabolism > chlorophyll biosynthesis > Mg-protoporphyrin IX monomethylester cyclase complex > scaffolding component LCAA (3)

Coenzyme metabolism > chlorophyll metabolism > chlorophyll biosynthesis > Mg-protoporphyrin IX monomethylester cyclase complex > catalytic component CRD1 (1):
CAN.G959.37

Coenzyme metabolism > chlorophyll metabolism > chlorophyll biosynthesis > Mg-protoporphyrin IX monomethylester cyclase complex > scaffolding component LCAA (3):
- CAN.G297.11
- CAN.G297.12
- CAN.G869.16
